Organism: Paenibacillus taihuensis. Proteins placed by automatic annotation (unreviewed entries).

Sub-pathway: N-formimidoyl-L-glutamate from L-histidine
Step 1 of 3: histidine ammonia-lyase (EC 4.3.1.3). Genes: hutH (A8990_107128, A0A3D9SGX9)
  L-histidine = trans-urocanate + NH4(+) [RHEA:21232]
Step 2 of 3: urocanate hydratase (EC 4.2.1.49). Genes: hutU (A8990_107127, A0A3D9SDD5)
  4-imidazolone-5-propanoate = trans-urocanate + H2O [RHEA:13101]
Step 3 of 3: imidazolonepropionase (EC 3.5.2.7). Genes: hutI (A8990_107126, A0A3D9S769)
  4-imidazolone-5-propanoate + H2O = N-formimidoyl-L-glutamate [RHEA:23660]

Pathway: L-histidine degradation into L-glutamate (amino-acid degradation) in Paenibacillus taihuensis.
